MapMan bin: Protein modification > glycosylation > N-linked glycosylation > dolichol-phosphate biosynthesis > cis-prenyltransferase (LEW1)
Species: Lolium perenne
Database: MapMan bin assignment (PLAZA 5.0)
Identifier: 18.1.1.1.3
Parent bin: Protein modification > glycosylation > N-linked glycosylation > dolichol-phosphate biosynthesis

Genes assigned to this bin (2):
- V3.Lp_chr6_0G6264
- V3.Lp_chr4_0G24510
